Peroxisome - Bradyrhizobium icense
KEGG pathway bic04146
Organism: Bradyrhizobium icense (Prokaryotes > Bacteria > Alphaproteobacteria > Bradyrhizobium)
The steps and any description are KEGG's general ones. This genome's genes are matched to them by orthology.
Class: Cellular Processes > Transport and catabolism

Genes:
  LMTR13_37150: carnitine dehydratase [K01796; EC 5.1.99.4]
  LMTR13_03525: long-chain-fatty-acid--CoA ligase [K01897; EC 6.2.1.3]
  LMTR13_10870: AMP-dependent synthetase [K01897; EC 6.2.1.3]
  LMTR13_14885: long-chain fatty acid--CoA ligase [K01897; EC 6.2.1.3]
  LMTR13_25360: acyl-CoA synthetase [K01897; EC 6.2.1.3]
  LMTR13_28520: long-chain fatty acid--CoA ligase [K01897; EC 6.2.1.3]
  LMTR13_30210: long-chain fatty acid--CoA ligase [K01897; EC 6.2.1.3]
  LMTR13_34725: long-chain fatty acid--CoA ligase [K01897; EC 6.2.1.3]
  LMTR13_35415: dicarboxylate--CoA ligase PimA [K01897; EC 6.2.1.3]
  LMTR13_35860: fatty-acid--CoA ligase [K01897; EC 6.2.1.3]
  LMTR13_36795: acyl-CoA synthetase [K01897; EC 6.2.1.3]
  LMTR13_36835: AMP-dependent synthetase [K01897; EC 6.2.1.3]
  LMTR13_02490: NADH pyrophosphatase [K03426; EC 3.6.1.22]
  LMTR13_06775: MCD, Malonyl-CoA decarboxylase MCD [K01578; EC 4.1.1.9]
  LMTR13_17040: FAD-linked oxidase [K00803; EC 2.5.1.26]
  LMTR13_10590: serine--glyoxylate aminotransferase [K00830; EC 2.6.1.44, 2.6.1.45, 2.6.1.51]
  LMTR13_10595: serine--glyoxylate aminotransferase [K00830; EC 2.6.1.44, 2.6.1.45, 2.6.1.51]
  LMTR13_37310: aminotransferase [K00830; EC 2.6.1.44, 2.6.1.45, 2.6.1.51]
  LMTR13_15325: isocitrate dehydrogenase [K00031; EC 1.1.1.42]
  LMTR13_00290: hydroxymethylglutaryl-CoA lyase [K01640; EC 4.1.3.4]
  LMTR13_20975: hydroxymethylglutaryl-CoA lyase [K01640; EC 4.1.3.4]
  LMTR13_20420: catalase [K03781; EC 1.11.1.6]
  LMTR13_12715: hypothetical protein [K04565; EC 1.15.1.1]
  LMTR13_00760: superoxide dismutase [K04564; EC 1.15.1.1]
  LMTR13_34110: superoxide dismutase [K04564; EC 1.15.1.1]
